Lipid metabolism > glycerolipid biosynthesis > phosphatidylcholine > phospho-base N-methyltransferase
Brachypodium distachyon, MapMan bin assignment (PLAZA 5.0)

Identifier: 5.2.5.1
Parent bin: Lipid metabolism > glycerolipid biosynthesis > phosphatidylcholine

Genes assigned to this bin (2):
- LOC100828194 (phosphoethanolamine N-methyltransferase 1)
- LOC100841832 (phosphomethylethanolamine N-methyltransferase)
